Isopentenyl diphosphate biosynthesis via DXP pathway in Propioniciclava tarda

Class: Isoprenoid biosynthesis. Proteins placed by automatic annotation (unreviewed entries).

Sub-pathway: isopentenyl diphosphate from 1-deoxy-D-xylulose 5-phosphate
Step 1 of 6: 1-deoxy-D-xylulose-5-phosphate reductoisomerase (EC 1.1.1.267). Genes: dxr (ET996_04195, A0A4Q9KM94)
  2-C-methyl-D-erythritol 4-phosphate + NADP(+) = 1-deoxy-D-xylulose 5-phosphate + NADPH + H(+) [RHEA:13717]
Step 2 of 6: 2-C-methyl-D-erythritol 4-phosphate cytidylyltransferase (EC 2.7.7.60). Genes: ispD (ET996_09570, A0A4Q9KJL3)
  2-C-methyl-D-erythritol 4-phosphate + CTP + H(+) = 4-CDP-2-C-methyl-D-erythritol + diphosphate [RHEA:13429]
Step 3 of 6: 4-(cytidine 5'-diphospho)-2-C-methyl-D-erythritol kinase (EC 2.7.1.148). Genes: ispE (ET996_07275, A0A4V2JT66)
  4-CDP-2-C-methyl-D-erythritol + ATP = 4-CDP-2-C-methyl-D-erythritol 2-phosphate + ADP + H(+) [RHEA:18437]
Step 4 of 6: 2-C-methyl-D-erythritol 2,4-cyclodiphosphate synthase (EC 4.6.1.12). Genes: ispF (ET996_09565, A0A4Q9KLV6)
  4-CDP-2-C-methyl-D-erythritol 2-phosphate = 2-C-methyl-D-erythritol 2,4-cyclic diphosphate + CMP [RHEA:23864]
Step 5 of 6: (E)-4-hydroxy-3-methylbut-2-enyl-diphosphate synthase (flavodoxin) (EC 1.17.7.3). Genes: ispG (ET996_04185, A0A4Q9KNS8)
  (2E)-4-hydroxy-3-methylbut-2-enyl diphosphate + oxidized [flavodoxin] + H2O + 2 H(+) = 2-C-methyl-D-erythritol 2,4-cyclic diphosphate + reduced [flavodoxin] [RHEA:43604]
Step 6 of 6: 4-hydroxy-3-methylbut-2-enyl diphosphate reductase (EC 1.17.7.4). Genes: ispH (ET996_10565, A0A4Q9KJ54)
  dimethylallyl diphosphate + 2 oxidized [2Fe-2S]-[ferredoxin] + H2O = (2E)-4-hydroxy-3-methylbut-2-enyl diphosphate + 2 reduced [2Fe-2S]-[ferredoxin] + 2 H(+) [RHEA:24825]
  isopentenyl diphosphate + 2 oxidized [2Fe-2S]-[ferredoxin] + H2O = (2E)-4-hydroxy-3-methylbut-2-enyl diphosphate + 2 reduced [2Fe-2S]-[ferredoxin] + 2 H(+) [RHEA:24488]
